Valine, leucine and isoleucine biosynthesis - Sulfitobacter indolifex
KEGG pathway sinl00290
Organism: Sulfitobacter indolifex (Prokaryotes > Bacteria > Alphaproteobacteria > Sulfitobacter)
Projected from a reference pathway through KEGG orthologs, so not all of it need apply to this organism.
Class: Metabolism > Amino acid metabolism

[Valine/isoleucine biosynthesis, pyruvate => valine / 2-oxobutanoate => isoleucine (module M00019, complete in this genome)]
Step 1: Pyruvate => (S)-2-Acetolactate. (S)-2-Acetolactate + CO2 <=> 2 Pyruvate (R00226, EC 2.2.1.6). Catalysed by acetolactate synthase I/II/III large subunit: ilvI (DSM14862_01252), ilvX (DSM14862_02609), aruI (DSM14862_02674), ilvB (DSM14862_03785), ilvG (DSM14862_03985); acetolactate synthase I/III small subunit: ilvH (DSM14862_01251).
Step 2: (S)-2-Acetolactate <=> 3-Hydroxy-3-methyl-2-oxobutanoic acid (R05071, EC 1.1.1.86). Catalysed by ketol-acid reductoisomerase: ilvC (DSM14862_01070).
Step 3: 3-Hydroxy-3-methyl-2-oxobutanoic acid <=> (R)-2,3-Dihydroxy-3-methylbutanoate. (R)-2,3-Dihydroxy-3-methylbutanoate + NADP+ <=> 3-Hydroxy-3-methyl-2-oxobutanoic acid + NADPH + H+ (R04440, EC 1.1.1.86). Catalysed by ketol-acid reductoisomerase: ilvC.
* Alternative to steps 2-3: (S)-2-Acetolactate => (R)-2,3-Dihydroxy-3-methylbutanoate. (R)-2,3-Dihydroxy-3-methylbutanoate + NADP+ <=> (S)-2-Acetolactate + NADPH + H+ (R04439, EC 1.1.1.86). Catalysed by ketol-acid reductoisomerase: ilvC.
Step 4: (R)-2,3-Dihydroxy-3-methylbutanoate => 3-Methyl-2-oxobutanoic acid. (R)-2,3-Dihydroxy-3-methylbutanoate <=> 3-Methyl-2-oxobutanoic acid + H2O (R04441, EC 4.2.1.9). Catalysed by dihydroxy-acid dehydratase: ilvD_1 (DSM14862_03133), ilvD_2 (DSM14862_03492).
Step 5: 3-Methyl-2-oxobutanoic acid => L-Valine. L-Valine + 2-Oxoglutarate <=> 3-Methyl-2-oxobutanoic acid + L-Glutamate (R01214, EC 2.6.1.42). Catalysed by branched-chain amino acid aminotransferase: ilvE_1 (DSM14862_00258), ilvE_2 (DSM14862_02459).
Step 6: New starting compound: 2-Oxobutanoate => (S)-2-Aceto-2-hydroxybutanoate. Pyruvate + 2-Oxobutanoate <=> (S)-2-Aceto-2-hydroxybutanoate + CO2 (R08648, EC 2.2.1.6). Catalysed by acetolactate synthase I/II/III large subunit: ilvI, ilvX, aruI, ilvB, ilvG; acetolactate synthase I/III small subunit: ilvH.
Step 7: (S)-2-Aceto-2-hydroxybutanoate <=> (R)-3-Hydroxy-3-methyl-2-oxopentanoate (R05069, EC 1.1.1.86). Catalysed by ketol-acid reductoisomerase: ilvC.
Step 8: (R)-3-Hydroxy-3-methyl-2-oxopentanoate <=> (R)-2,3-Dihydroxy-3-methylpentanoate. (R)-2,3-Dihydroxy-3-methylpentanoate + NADP+ <=> (R)-3-Hydroxy-3-methyl-2-oxopentanoate + NADPH + H+ (R05068, EC 1.1.1.86). Catalysed by ketol-acid reductoisomerase: ilvC.
Step 9: (R)-2,3-Dihydroxy-3-methylpentanoate => (S)-3-Methyl-2-oxopentanoic acid. (R)-2,3-Dihydroxy-3-methylpentanoate <=> (S)-3-Methyl-2-oxopentanoic acid + H2O (R05070, EC 4.2.1.9). Catalysed by dihydroxy-acid dehydratase: ilvD_1, ilvD_2.
Step 10: (S)-3-Methyl-2-oxopentanoic acid => L-Isoleucine. L-Isoleucine + 2-Oxoglutarate <=> (S)-3-Methyl-2-oxopentanoic acid + L-Glutamate (R02199, EC 2.6.1.42). Catalysed by branched-chain amino acid aminotransferase: ilvE_1, ilvE_2.

[Leucine biosynthesis, 2-oxoisovalerate => 2-oxoisocaproate (module M00432, complete in this genome)]
Step 1: 3-Methyl-2-oxobutanoic acid + Acetyl-CoA => alpha-Isopropylmalate. alpha-Isopropylmalate + CoA <=> Acetyl-CoA + 3-Methyl-2-oxobutanoic acid + H2O (R01213, EC 2.3.3.13). Catalysed by 2-isopropylmalate synthase: cimA (DSM14862_01680), leuA (DSM14862_02893).
Step 2: alpha-Isopropylmalate <=> (2R,3S)-3-Isopropylmalate. alpha-Isopropylmalate <=> 2-Isopropylmaleate + H2O (R03968, EC 4.2.1.33). Catalysed by 3-isopropylmalate/(R)-2-methylmalate dehydratase large subunit: leuC (DSM14862_00312); 3-isopropylmalate/(R)-2-methylmalate dehydratase small subunit: leuD1 (DSM14862_00310). Then: (2R,3S)-3-Isopropylmalate <=> 2-Isopropylmaleate + H2O (R04001, EC 4.2.1.33). Catalysed by 3-isopropylmalate/(R)-2-methylmalate dehydratase large subunit: leuC; 3-isopropylmalate/(R)-2-methylmalate dehydratase small subunit: leuD1.
Step 3: (2R,3S)-3-Isopropylmalate => 4-Methyl-2-oxopentanoate. (2R,3S)-3-Isopropylmalate + NAD+ <=> (2S)-2-Isopropyl-3-oxosuccinate + NADH + H+ (R04426, EC 1.1.1.85). Catalysed by 3-isopropylmalate dehydrogenase: leuB (DSM14862_00307). Then: 4-Methyl-2-oxopentanoate + CO2 <=> (2S)-2-Isopropyl-3-oxosuccinate (R01652). Non-enzymatic.

[Isoleucine biosynthesis, pyruvate => 2-oxobutanoate (module M00535, partly present)]
Step 1: Pyruvate => (R)-2-Methylmalate. Reaction R07399. No gene is listed for this step.
Step 2: (R)-2-Methylmalate => 2-Methylmaleate. (R)-2-Methylmalate <=> 2-Methylmaleate + H2O (R03896, EC 4.2.1.35). Catalysed by 3-isopropylmalate/(R)-2-methylmalate dehydratase large subunit: leuC; 3-isopropylmalate/(R)-2-methylmalate dehydratase small subunit: leuD1.
Step 3: 2-Methylmaleate => D-erythro-3-Methylmalate. 2-Methylmaleate + H2O <=> D-erythro-3-Methylmalate (R03898, EC 4.2.1.35). Catalysed by 3-isopropylmalate/(R)-2-methylmalate dehydratase large subunit: leuC; 3-isopropylmalate/(R)-2-methylmalate dehydratase small subunit: leuD1.
Step 4: D-erythro-3-Methylmalate => 2-Oxobutanoate. 2-Oxobutanoate + CO2 + NADH + H+ <=> D-erythro-3-Methylmalate + NAD+ (R00994, EC 1.1.1.85). Catalysed by 3-isopropylmalate dehydrogenase: leuB.

[Further reactions]
* L-Threonine => 2-Oxobutanoate. L-Threonine <=> 2-Oxobutanoate + Ammonia (R00996, EC 4.3.1.19). Catalysed by threonine dehydratase: ilvA (DSM14862_00061), psdht (DSM14862_00450), thadh (DSM14862_02350), tdcB (DSM14862_04000).
* L-Leucine <=> 4-Methyl-2-oxopentanoate. L-Leucine + 2-Oxoglutarate <=> 4-Methyl-2-oxopentanoate + L-Glutamate (R01090, EC 2.6.1.42). Catalysed by branched-chain amino acid aminotransferase: ilvE_1, ilvE_2.

[Modules complete in this genome]
* Valine/isoleucine biosynthesis, pyruvate => valine / 2-oxobutanoate => isoleucine (M00019)
* Isoleucine biosynthesis, threonine => 2-oxobutanoate => isoleucine (M00570)
* Leucine biosynthesis, 2-oxoisovalerate => 2-oxoisocaproate (M00432)
